# Multi-process regulation > ROP-GTPase regulatory system > RopGAP GTPase-activating activities > regulatory protein (ARO) of RenGAP activity

Organism: Manihot esculenta
Source: MapMan bin assignment (MapMan store resource 540)

Genes assigned to this bin (9):
- LOC110600368 (uncharacterized LOC110600368)
- LOC110601973 (uncharacterized LOC110601973)
- LOC110601978 (uncharacterized LOC110601978)
- LOC110609523 (uncharacterized LOC110609523)
- LOC110613277 (uncharacterized LOC110613277)
- LOC110628927 (uncharacterized LOC110628927)
- LOC110630245 (uncharacterized LOC110630245)
- manes.16g053500
- manes.s029200

Identifier: 27.5.2.3
Parent bin: Multi-process regulation > ROP-GTPase regulatory system > RopGAP GTPase-activating activities
